Lipid metabolism > lipid degradation > phospholipase activities > phospholipase A2 activities > phospholipase A2 (pPLA2-I)
Helianthus annuus, MapMan bin assignment (PLAZA 5.0)

Identifier: 5.7.2.2.2
Parent bin: Lipid metabolism > lipid degradation > phospholipase activities > phospholipase A2 activities

Genes assigned to this bin (3):
- HanXRQChr05g0129871
- HanXRQChr01g0003641
- HanXRQChr15g0471381
